Organism: Geodermatophilus tzadiensis. Proteins placed by automatic annotation (unreviewed entries).

Sub-pathway: 4-amino-2-methyl-5-diphosphomethylpyrimidine from 5-amino-1-(5-phospho-D-ribosyl)imidazole
Step 2 of 3: hydroxymethylpyrimidine kinase (EC 2.7.1.49); phosphooxymethylpyrimidine kinase (EC 2.7.4.7). Genes: LY71_11270 (A0A2T0TPZ2)
  4-amino-5-hydroxymethyl-2-methylpyrimidine + ATP = 4-amino-2-methyl-5-(phosphooxymethyl)pyrimidine + ADP + H(+) [RHEA:23096]
  4-amino-2-methyl-5-(phosphooxymethyl)pyrimidine + ATP = 4-amino-2-methyl-5-(diphosphooxymethyl)pyrimidine + ADP [RHEA:19893]

Sub-pathway: 4-methyl-5-(2-phosphoethyl)-thiazole from 5-(2-hydroxyethyl)-4-methylthiazole
Step 1 of 1: hydroxyethylthiazole kinase (EC 2.7.1.50). Genes: thiM (LY71_11268, A0A2T0TQ12)
  5-(2-hydroxyethyl)-4-methylthiazole + ATP = 4-methyl-5-(2-phosphooxyethyl)-thiazole + ADP + H(+) [RHEA:24212]

Sub-pathway: thiamine phosphate from 4-amino-2-methyl-5-diphosphomethylpyrimidine and 4-methyl-5-(2-phosphoethyl)-thiazole
Step 1 of 1: thiamine phosphate synthase (EC 2.5.1.3). Genes: thiE (LY71_11269, A0A2T0TPR9)
  2-[(2R,5Z)-2-carboxy-4-methylthiazol-5(2H)-ylidene]ethyl phosphate + 4-amino-2-methyl-5-(diphosphooxymethyl)pyrimidine + 2 H(+) = thiamine phosphate + CO2 + diphosphate [RHEA:47844]
  4-methyl-5-(2-phosphooxyethyl)-thiazole + 4-amino-2-methyl-5-(diphosphooxymethyl)pyrimidine + H(+) = thiamine phosphate + diphosphate [RHEA:22328]
  2-(2-carboxy-4-methylthiazol-5-yl)ethyl phosphate + 4-amino-2-methyl-5-(diphosphooxymethyl)pyrimidine + 2 H(+) = thiamine phosphate + CO2 + diphosphate [RHEA:47848]

Sub-pathway: thiamine diphosphate from thiamine phosphate
Step 1 of 1: thiamine-phosphate kinase (EC 2.7.4.16). Genes: thiL (LY71_11590, A0A2T0TJA1)
  thiamine phosphate + ATP = thiamine diphosphate + ADP [RHEA:15913]

Not placed at a step:
Member: glycine oxidase (EC 1.4.3.19). Genes: LY71_11262 (A0A2T0TPY2)
  glycine + O2 + H2O = glyoxylate + H2O2 + NH4(+) [RHEA:11532]
Member: thiazole synthase (EC 2.8.1.10). Genes: thiG (LY71_11260, A0A2T0TPV3)
  [ThiS sulfur-carrier protein]-C-terminal-Gly-aminoethanethioate + 2-iminoacetate + 1-deoxy-D-xylulose 5-phosphate = [ThiS sulfur-carrier protein]-C-terminal Gly-Gly + 2-[(2R,5Z)-2-carboxy-4-methylthiazol-5(2H)-ylidene]ethyl phosphate + 2 H2O + H(+) [RHEA:26297]
Member: aminopyrimidine aminohydrolase (EC 3.5.99.2). Genes: LY71_11265 (A0A2T0TPZ8)
  4-amino-5-aminomethyl-2-methylpyrimidine + H2O = 4-amino-5-hydroxymethyl-2-methylpyrimidine + NH4(+) [RHEA:31799]
  thiamine + H2O = 5-(2-hydroxyethyl)-4-methylthiazole + 4-amino-5-hydroxymethyl-2-methylpyrimidine + H(+) [RHEA:17509]

Pathway: thiamine diphosphate biosynthesis (cofactor biosynthesis) in Geodermatophilus tzadiensis.
